L-histidine degradation into L-glutamate in Erpornis zantholeuca

Class: Amino-acid degradation. Proteins placed by automatic annotation (unreviewed entries).

Other members. Genes: Ftcd (ERPZAN_R00009, A0A7L2X3U8)
